One subsystem of EMBL GEMs Sandarakinorhabdus limnophila DSM 17366, a genome-scale metabolic model of Sandarakinorhabdus limnophila DSM 17366: 4 reactions and 1 gene.
The model file names no subsystems; reactions are grouped by the subsystem or pathway that their identifiers have in BiGG, VMH, KEGG or MetaCyc, so a group may be only a fragment of its pathway.

reaction | equation | compartment | EC | gene rule | PMID
FMN dependent monooxygenase  ethanesulfonate | O2 + Ethanesulfonate + Flavin mononucleotide reduced -> Acetaldehyde + FMN + H+ + H2O + Sulfite | cytosol | - | G566_RS0108625 | -
FmnRD dependent monooxygenase  methanesulfonate | Methanesulfonate + O2 + Flavin mononucleotide reduced -> Formaldehyde + FMN + H+ + H2O + Sulfite | cytosol | - | G566_RS0108625 | -
FMN dependent monooxygenase  sulfoacetate | O2 + Flavin mononucleotide reduced + Sulfoacetate -> FMN + Glyoxylate + H+ + H2O + Sulfite | cytosol | - | G566_RS0108625 | -
FMN dependent monooxygenase  isethionate | O2 + Flavin mononucleotide reduced + Isethionate -> FMN + Glycolaldehyde + H+ + H2O + Sulfite | cytosol | - | G566_RS0108625 | -

Subsystem: Phosphate and sulfur